Arginine and proline metabolism - Vreelandella aquamarina Althf1
KEGG pathway haxi00330
Organism: Vreelandella aquamarina Althf1 (Prokaryotes > Bacteria > other Gammaproteobacteria > Vreelandella)
The steps and any description are KEGG's general ones. This genome's genes are matched to them by orthology.
Class: Metabolism > Amino acid metabolism

Proline biosynthesis, glutamate => proline (module M00015, complete in this genome):
1) L-Glutamate => L-Glutamyl 5-phosphate. ATP + L-Glutamate <=> ADP + L-Glutamyl 5-phosphate (R00239, EC 2.7.2.11). Catalysed by glutamate 5-kinase: HAALTHF_04650n.
2) L-Glutamyl 5-phosphate => L-Glutamate 5-semialdehyde. L-Glutamate 5-semialdehyde + Orthophosphate + NADP+ <=> L-Glutamyl 5-phosphate + NADPH + H+ (R03313, EC 1.2.1.41). Catalysed by glutamate-5-semialdehyde dehydrogenase: proA (HAALTHF_41490n).
3) L-Glutamate 5-semialdehyde <=> (S)-1-Pyrroline-5-carboxylate. L-Glutamate 5-semialdehyde <=> (S)-1-Pyrroline-5-carboxylate + H2O (R03314). Non-enzymatic.
4) (S)-1-Pyrroline-5-carboxylate <=> L-Proline. L-Proline + NADP+ <=> (S)-1-Pyrroline-5-carboxylate + NADPH + H+ (R01251, EC 1.5.1.2). Catalysed by pyrroline-5-carboxylate reductase: proC (HAALTHF_03620n).

Proline degradation, proline => glutamate (module M00970, complete in this genome):
1) L-Proline => (S)-1-Pyrroline-5-carboxylate. L-Proline + Quinone <=> (S)-1-Pyrroline-5-carboxylate + Hydroquinone (R01253, EC 1.5.5.2). Catalysed by RHH-type transcriptional regulator, proline utilization regulon repressor / proline dehydrogenase / delta 1-pyrroline-5-carboxylate dehydrogenase: HAALTHF_43680n.
2) (S)-1-Pyrroline-5-carboxylate <=> L-Glutamate 5-semialdehyde. L-Glutamate 5-semialdehyde <=> (S)-1-Pyrroline-5-carboxylate + H2O (R03314). Non-enzymatic.
3) L-Glutamate 5-semialdehyde => L-Glutamate. L-Glutamate 5-semialdehyde + NADP+ + H2O <=> L-Glutamate + NADPH + H+ (R13148, EC 1.2.1.88). Catalysed by RHH-type transcriptional regulator, proline utilization regulon repressor / proline dehydrogenase / delta 1-pyrroline-5-carboxylate dehydrogenase: HAALTHF_43680n.

Arginine succinyltransferase pathway, arginine => glutamate (module M00879, partly present):
1) L-Arginine => N2-Succinyl-L-arginine. Succinyl-CoA + L-Arginine <=> CoA + N2-Succinyl-L-arginine (R00832, EC 2.3.1.109). Catalysed by arginine N-succinyltransferase: HAALTHF_24890n, HAALTHF_24910n.
2) N2-Succinyl-L-arginine => N2-Succinyl-L-ornithine. N2-Succinyl-L-arginine + 2 H2O <=> N2-Succinyl-L-ornithine + CO2 + 2 Ammonia (R04189, EC 3.5.3.23). Catalysed by succinylarginine dihydrolase: HAALTHF_24970n.
3) N2-Succinyl-L-ornithine => N-Succinyl-L-glutamate 5-semialdehyde. Reaction R04217. No gene is listed for this step.
4) N-Succinyl-L-glutamate 5-semialdehyde => N-Succinyl-L-glutamate. N-Succinyl-L-glutamate 5-semialdehyde + NAD+ + H2O <=> N-Succinyl-L-glutamate + NADH + H+ (R05049, EC 1.2.1.71). Catalysed by succinylglutamic semialdehyde dehydrogenase: HAALTHF_24930n, HAALTHF_24940n.
5) N-Succinyl-L-glutamate => L-Glutamate. N-Succinyl-L-glutamate + H2O <=> L-Glutamate + Succinate (R00411, EC 3.5.1.96). Catalysed by succinylglutamate desuccinylase: HAALTHF_26790n.

Polyamine biosynthesis, arginine => agmatine => putrescine => spermidine (module M00133, partly present):
1) L-Arginine => Agmatine. L-Arginine <=> Agmatine + CO2 (R00566, EC 4.1.1.19). Catalysed by arginine decarboxylase: speA (HAALTHF_18400n).
2) Agmatine => Putrescine. Reaction R01157. No gene is listed for this step.
3) New starting compound: S-Adenosyl-L-methionine => S-Adenosylmethioninamine. S-Adenosyl-L-methionine + H+ <=> S-Adenosylmethioninamine + CO2 (R00178, EC 4.1.1.50). Catalysed by S-adenosylmethionine decarboxylase: HAALTHF_22430n.
4) S-Adenosylmethioninamine + Putrescine => Spermidine. S-Adenosylmethioninamine + Putrescine <=> 5'-Methylthioadenosine + Spermidine (R01920, EC 2.5.1.16). Catalysed by spermidine synthase: speE (HAALTHF_12270n).

Further reactions:
N4-Acetylaminobutanal => 4-Acetamidobutanoate. N4-Acetylaminobutanal + NAD+ + H2O <=> 4-Acetamidobutanoate + NADH + H+ (R05050, EC 1.2.1.3). Catalysed by aldehyde dehydrogenase (NAD+): HAALTHF_10860n, HAALTHF_14970n, HAALTHF_15720n, HAALTHF_22210n, HAALTHF_40170n.
(S)-1-Pyrroline-5-carboxylate <=> L-Proline. L-Proline + NAD+ <=> (S)-1-Pyrroline-5-carboxylate + NADH + H+ (R01248, EC 1.5.1.2). Catalysed by pyrroline-5-carboxylate reductase: proC.
4-Guanidinobutanamide => 4-Guanidinobutanoate. 4-Guanidinobutanamide + H2O <=> 4-Guanidinobutanoate + Ammonia (R03180, EC 3.5.1.4). Catalysed by amidase: amiE (HAALTHF_12470n), HAALTHF_12510n.
4-Guanidinobutanoate <=> 4-Aminobutanoate. 4-Guanidinobutanoate + H2O <=> 4-Aminobutanoate + Urea (R01990, EC 3.5.3.7). Catalysed by guanidinobutyrase: speB (HAALTHF_16850n).
N-Carbamoylputrescine => Putrescine. N-Carbamoylputrescine + H2O <=> Putrescine + CO2 + Ammonia (R01152, EC 3.5.1.53). Catalysed by N-carbamoylputrescine amidase: HAALTHF_32670n.
4-Aminobutyraldehyde => 4-Aminobutanoate. 4-Aminobutyraldehyde + NADP+ + H2O <=> 4-Aminobutanoate + NADPH + H+ (R01986, EC 1.2.1.3). Catalysed by aldehyde dehydrogenase (NAD+): HAALTHF_10860n, HAALTHF_14970n, HAALTHF_15720n, HAALTHF_22210n, HAALTHF_40170n.
4-Aminobutyraldehyde => 4-Aminobutanoate. 4-Aminobutyraldehyde + NAD+ + H2O <=> 4-Aminobutanoate + NADH + H+ (R02549, EC 1.2.1.3). Catalysed by aldehyde dehydrogenase (NAD+): HAALTHF_10860n, HAALTHF_14970n, HAALTHF_15720n, HAALTHF_22210n, HAALTHF_40170n.
Putrescine => N-Acetylputrescine. Acetyl-CoA + Putrescine <=> CoA + N-Acetylputrescine (R01154, EC 2.3.1.57). Catalysed by diamine N-acetyltransferase: speG (HAALTHF_50710n).
Creatinine => N-Methylhydantoin. Creatinine + H2O <=> N-Methylhydantoin + Ammonia (R02922, EC 3.5.4.21). Catalysed by cytosine/creatinine deaminase: codA (HAALTHF_16000n).
L-Glutamate 5-semialdehyde => L-Glutamate. L-Glutamate 5-semialdehyde + NAD+ + H2O <=> L-Glutamate + NADH + H+ (R00245, EC 1.2.1.88). Catalysed by RHH-type transcriptional regulator, proline utilization regulon repressor / proline dehydrogenase / delta 1-pyrroline-5-carboxylate dehydrogenase: HAALTHF_43680n.
(S)-1-Pyrroline-5-carboxylate => L-Glutamate. (S)-1-Pyrroline-5-carboxylate + NAD+ + 2 H2O <=> L-Glutamate + NADH + H+ (R00707, EC 1.2.1.88). Catalysed by RHH-type transcriptional regulator, proline utilization regulon repressor / proline dehydrogenase / delta 1-pyrroline-5-carboxylate dehydrogenase: HAALTHF_43680n.
L-1-Pyrroline-3-hydroxy-5-carboxylate => Hydroxyproline. Hydroxyproline + NAD+ <=> L-1-Pyrroline-3-hydroxy-5-carboxylate + NADH + H+ (R03291, EC 1.5.1.2). Catalysed by pyrroline-5-carboxylate reductase: proC.
L-1-Pyrroline-3-hydroxy-5-carboxylate => Hydroxyproline. Hydroxyproline + NADP+ <=> L-1-Pyrroline-3-hydroxy-5-carboxylate + NADPH + H+ (R03293, EC 1.5.1.2). Catalysed by pyrroline-5-carboxylate reductase: proC.
L-4-Hydroxyglutamate semialdehyde => L-erythro-4-Hydroxyglutamate. L-erythro-4-Hydroxyglutamate + NADH + H+ <=> L-4-Hydroxyglutamate semialdehyde + NAD+ + H2O (R05051, EC 1.2.1.88). Catalysed by RHH-type transcriptional regulator, proline utilization regulon repressor / proline dehydrogenase / delta 1-pyrroline-5-carboxylate dehydrogenase: HAALTHF_43680n.
L-1-Pyrroline-3-hydroxy-5-carboxylate => L-erythro-4-Hydroxyglutamate. L-1-Pyrroline-3-hydroxy-5-carboxylate + NAD+ + 2 H2O <=> L-erythro-4-Hydroxyglutamate + NADH + H+ (R04444, EC 1.2.1.88). Catalysed by RHH-type transcriptional regulator, proline utilization regulon repressor / proline dehydrogenase / delta 1-pyrroline-5-carboxylate dehydrogenase: HAALTHF_43680n.
L-1-Pyrroline-3-hydroxy-5-carboxylate => L-erythro-4-Hydroxyglutamate. L-1-Pyrroline-3-hydroxy-5-carboxylate + NADP+ + 2 H2O <=> L-erythro-4-Hydroxyglutamate + NADPH + H+ (R04445, EC 1.2.1.88). Catalysed by RHH-type transcriptional regulator, proline utilization regulon repressor / proline dehydrogenase / delta 1-pyrroline-5-carboxylate dehydrogenase: HAALTHF_43680n.
trans-3-Hydroxy-L-proline => 1-Pyrroline-2-carboxylate. trans-3-Hydroxy-L-proline <=> 1-Pyrroline-2-carboxylate + H2O (R04374, EC 4.2.1.77). Catalysed by trans-L-3-hydroxyproline dehydratase: HAALTHF_25520n.

Modules complete in this genome:
Proline biosynthesis, glutamate => proline (M00015)
Proline degradation, proline => glutamate (M00970)
